# Phenylalanine metabolism - Xanthomonas tesorieronis
KEGG pathway xts00360
Organism: Xanthomonas tesorieronis (Prokaryotes > Bacteria > other Gammaproteobacteria > Xanthomonas)
The steps and any description are KEGG's general ones. This genome's genes are matched to them by orthology.
Only part of this genome's gene assignments is listed here.
Class: Metabolism > Amino acid metabolism

## Reactions
* Phenylpyruvate <=> L-Phenylalanine. L-Phenylalanine + 2-Oxoglutarate <=> Phenylpyruvate + L-Glutamate (R00694, EC 2.6.1.57). Catalysed by aromatic-amino-acid transaminase: AB3X08_00125.
* 2-Phenylacetamide => Phenylacetic acid. 2-Phenylacetamide + H2O <=> Phenylacetic acid + Ammonia (R02540, EC 3.5.1.4). Catalysed by amidase: AB3X08_17045.
* L-Phenylalanine => 2-Phenylacetamide. L-Phenylalanine + Oxygen <=> 2-Phenylacetamide + CO2 (R00698, EC 1.11.1.21). Catalysed by catalase-peroxidase: katG (AB3X08_15125).
* L-Phenylalanine => L-Tyrosine. Tetrahydrobiopterin + L-Phenylalanine + Oxygen <=> Dihydrobiopterin + L-Tyrosine + H2O (R01795, EC 1.14.16.1). Catalysed by phenylalanine-4-hydroxylase: phhA (AB3X08_00515).
